A KEGG organism pathway
Organism: Lelliottia amnigena (Prokaryotes > Bacteria > Enterobacteria > Lelliottia)
Derived from the reference map by orthology, which does not show that the pathway is active here.

Reactions:
  Digalactosylceramide => Galactosylceramide. Digalactosylceramide + H2O <=> Galactosylceramide + D-Galactose (R04019, EC 3.2.1.22). Catalysed by alpha-galactosidase: A8A57_21275.
  Lactosylceramide => Glucosylceramide. Lactosylceramide + H2O <=> Glucosylceramide + D-Galactose (R03355, EC 3.2.1.23). Catalysed by beta-galactosidase: lacZ (A8A57_05005).
  Gangliotriaosylceramide-II3 sulfate => Lactosylceramide sulfate. Gangliotriaosylceramide-II3 sulfate + H2O <=> Lactosylceramide sulfate + N-Acetyl-D-galactosamine (R12963, EC 3.2.1.52). Catalysed by hexosaminidase: A8A57_02510.
  Globoside => alpha-D-Galactosyl-(1->4)-beta-D-galactosyl-(1->4)-beta-D-glucosyl-(1<->1)-ceramide. alpha-D-Galactosyl-(1->4)-beta-D-galactosyl-(1->4)-beta-D-glucosyl-(1<->1)-ceramide + N-Acetyl-D-galactosamine <=> Globoside + H2O (R04184, EC 3.2.1.52). Catalysed by hexosaminidase: A8A57_02510.
  alpha-D-Galactosyl-(1->4)-beta-D-galactosyl-(1->4)-beta-D-glucosyl-(1<->1)-ceramide => Lactosylceramide. alpha-D-Galactosyl-(1->4)-beta-D-galactosyl-(1->4)-beta-D-glucosyl-(1<->1)-ceramide + H2O <=> D-Galactose + Lactosylceramide (R03618, EC 3.2.1.22). Catalysed by alpha-galactosidase: A8A57_21275.
  N-Acetyl-D-galactosaminyl-(N-acetylneuraminyl)-D-galactosyl-D-glucosylceramide => GM3. N-Acetyl-D-galactosaminyl-(N-acetylneuraminyl)-D-galactosyl-D-glucosylceramide + H2O <=> GM3 + N-Acetyl-D-galactosamine (R04586, EC 3.2.1.52). Catalysed by hexosaminidase: A8A57_02510.
  GA2 => Lactosylceramide. GA2 + H2O <=> Lactosylceramide + N-Acetyl-D-galactosamine (R03492, EC 3.2.1.52). Catalysed by hexosaminidase: A8A57_02510.

This pathway is Sphingolipid metabolism - Lelliottia amnigena.
KEGG pathway laz00600
Class: Metabolism > Lipid metabolism
